L-proline biosynthesis in Paraglaciecola psychrophila 170

Class: Amino-acid biosynthesis. Proteins placed by automatic annotation (unreviewed entries).

Sub-pathway: L-glutamate 5-semialdehyde from L-glutamate
Step 1 of 2: glutamate 5-kinase (EC 2.7.2.11). Genes: proB (C427_5574, K7A3E7), proB (C427_1083, K7A845), proB (C427_1482, K7ABM7)
  L-glutamate + ATP = L-glutamyl 5-phosphate + ADP [RHEA:14877]
Step 2 of 2: glutamate-5-semialdehyde dehydrogenase (EC 1.2.1.41). Genes: proA (C427_5573, K7A807), proA (C427_1483, K7AGD7)
  L-glutamate 5-semialdehyde + phosphate + NADP(+) = L-glutamyl 5-phosphate + NADPH + H(+) [RHEA:19541]

Sub-pathway: L-proline from L-glutamate 5-semialdehyde
Step 1 of 1: pyrroline-5-carboxylate reductase (EC 1.5.1.2). Genes: proC (C427_0850, K6ZST5)
  L-proline + NAD(+) = (S)-1-pyrroline-5-carboxylate + NADH + 2 H(+) [RHEA:14105]
  L-proline + NADP(+) = (S)-1-pyrroline-5-carboxylate + NADPH + 2 H(+) [RHEA:14109]
